# Hippo signaling pathway - multiple species - Bos taurus (cow)
KEGG pathway bta04392
Organism: Bos taurus (cow) (Eukaryotes > Animals > Mammals > Artiodactyla)
Projected from a reference pathway through KEGG orthologs, so not all of it need apply to this organism.
Class: Environmental Information Processing > Signal transduction

Hippo signaling pathways control diverse aspects of cell proliferation, survival, and morphogenesis in eukaryotes. The core organization of these networks is conserved over a billion years of evolution, with related forms described in animals and fungi. In Drosophila and mammals, Hippo/MST co-operate with Mats/Mob1 and Salvador/WW45 to activate Warts/LATS, which negatively regulates Yorkie/YAP. Yorkie/YAP interact with Scalloped/TEAD to promote gene transcriptions and control organ size through the balance between cell proliferation and apoptosis. In C. elegans, WTS-1 YAP-1 EGL-44 axis is conserved and regulates thermotolerance and healthy lifespan. In S. cerevisiae, the LATS-related Dbf2 or Dbf20 kinase in complex with Mob1 controls mitotic exit and cytokinesis, and the Hippo/MST family of kinases, STE-20, modulates Tec1, the putative yeast TEAD ortholog.

## Interactions and regulation (reference wiring, genes placed by orthology)
DCHS1/107133268 [DCHS1_2]/539323 [DCHS1_2] indirectly activates the complex of WWC1 + NF2 + FRMD1/FRMD6.
RASSF1 activates STK3.
STK3 activates LATS2/LATS1 and MOB1B/MOB1A by phosphorylation.
LATS2/LATS1 inhibits YAP1/WWTR1 by phosphorylation.
RASSF6 inhibits STK3.
FAT4 indirectly activates the complex of WWC1 + NF2 + FRMD1/FRMD6.
CSNK1E indirectly activates the complex of WWC1 + NF2 + FRMD1/FRMD6.
WWC1 indirectly activates the complex of SAV1 + STK3.
RASSF2/RASSF4 inhibits STK3.
LATS2/LATS1 inhibits YAP1 by phosphorylation.
WTIP/AJUBA/LIMD1 inhibits SAV1 and LATS2/LATS1.
YAP1/WWTR1 binds TEAD2 group (TEAD2, TEAD3, TEAD4, TEAD1).
DCHS1/107133268 [DCHS1_2]/539323 [DCHS1_2] indirectly activates the complex of WWC1 + NF2.
FAT4 indirectly activates the complex of WWC1 + NF2.
CSNK1E indirectly activates the complex of WWC1 + NF2.
WWC1 indirectly activates the complex of SAV1 + STK3.
YAP1 binds TEAD2 group.
LATS2/LATS1 inhibits YAP1.
PAK1 indirectly activates TEAD2 group.

## Genes
PAK1 (533729): serine/threonine-protein kinase PAK 1 [K04409; EC 2.7.11.1]
STK3 (533815): serine/threonine-protein kinase 3 [K04412]
MOB1B (515407): MOB kinase activator 1 [K06685]
MOB1A (614611): MOB kinase activator 1 [K06685]
LATS2 (508208): serine/threonine-protein kinase LATS2 isoform X1 [K08791; EC 2.7.11.1]
LATS1 (535935): serine/threonine-protein kinase LATS1 [K08791; EC 2.7.11.1]
CSNK1E (768234): casein kinase I [K08960; EC 2.7.11.1]
TEAD2 (100125315): transcriptional enhancer factor TEF-4 [K09448]
TEAD3 (513466): transcriptional enhancer factor TEF-5 isoform X3 [K09448]
TEAD4 (526771): transcriptional enhancer factor TEF-3 isoform X1 [K09448]
TEAD1 (536560): transcriptional enhancer factor TEF-1 isoform X1 [K09448]
RASSF1 (510276): ras association domain-containing protein 1 [K09850]
RASSF2 (282337): Ras association domain-containing protein 2/4 [K09851]
RASSF4 (510549): Ras association domain-containing protein 2/4 [K09851]
RASSF6 (520101): Ras association domain-containing protein 6 [K09854]
107133268: protocadherin-23-like [K16507]
DCHS1 (515576): protocadherin-16 [K16507]
539323: protocadherin-23 [K16507]
FAT4 (781683): protocadherin Fat 4 isoform X1 [K16669]
WTIP (505059): Wilms tumor protein 1-interacting protein [K16682]
AJUBA (519937): LIM domain-containing protein ajuba [K16682]
LIMD1 (617525): LIM domain-containing protein 1 [K16682]
NF2 (540479): merlin isoform X2 [K16684]
WWC1 (520730): protein KIBRA [K16685]
SAV1 (516557): scaffold protein salvador [K16686]
YAP1 (100336629): transcriptional coactivator YAP1 [K16687]
WWTR1 (614786): WW domain-containing transcription regulator protein 1 [K16820]
FRMD1 (616869): FERM domain-containing protein 1 [K16821]
FRMD6 (530910): FERM domain-containing protein 6 [K16822]
